Organism: Rattus norvegicus (translated from human by orthology)

Regulation collected from pathway and interaction resources:
Binding partners, no direction known: A6J711 [HINT, HPRD; PMID 11073998, 33961781]; Nup214 [HINT, HPRD; PMID 11073998, 33961781]; Nxt2 [HINT, HPRD, HuRI, SPIKE; PMID 33961781, 11073998, 16189514]

Target: A0A8I6AKZ6
Identifier: A0A8I6AKZ6